Siroheme biosynthesis in Chitinophaga lutea

Class: Porphyrin-containing compound metabolism. Proteins placed by automatic annotation (unreviewed entries).

Sub-pathway: sirohydrochlorin from precorrin-2
Step 1 of 1: precorrin-2 dehydrogenase (EC 1.3.1.76). Genes: EGT74_02600 (A0A3N4Q8Y3)
  precorrin-2 + NAD(+) = sirohydrochlorin + NADH + 2 H(+) [RHEA:15613]
